MapMan bin: Vesicle trafficking > exocytic trafficking > Exocyst complex > component SEC3
Species: Ananas comosus
Database: MapMan bin assignment (PLAZA 5.0)
Identifier: 22.5.1.2
Parent bin: Vesicle trafficking > exocytic trafficking > Exocyst complex

Genes assigned to this bin (2):
- LOC109720221 (exocyst complex component SEC3A-like)
- Aco004951
